7,8-dihydroneopterin triphosphate biosynthesis in Rhizopus microsporus ATCC 52813

Class: Cofactor biosynthesis. Proteins placed by automatic annotation (unreviewed entries).

Other members. Genes: RHIMIDRAFT_78816 (A0A2G4SHE6)
